Cell wall organisation > pectin > homogalacturonan > biosynthesis > GAUT1:GAUT7 galacturonosyltransferase heterodimer
Lotus japonicus, MapMan bin assignment (PLAZA 5.0)

Identifier: 21.3.1.1.1
Parent bin: Cell wall organisation > pectin > homogalacturonan > biosynthesis
Child terms with annotated genes: Cell wall organisation > pectin > homogalacturonan > biosynthesis > GAUT1:GAUT7 galacturonosyltransferase heterodimer > component GAUT1 (2); Cell wall organisation > pectin > homogalacturonan > biosynthesis > GAUT1:GAUT7 galacturonosyltransferase heterodimer > component GAUT7 (1)

Cell wall organisation > pectin > homogalacturonan > biosynthesis > GAUT1:GAUT7 galacturonosyltransferase heterodimer > component GAUT1 (2):
- Lj1g0012386
- Lj3g0010042

Cell wall organisation > pectin > homogalacturonan > biosynthesis > GAUT1:GAUT7 galacturonosyltransferase heterodimer > component GAUT7 (1):
- Lj1g0025586
